Organism: Brassica oleracea
Source: MapMan bin assignment (PLAZA 5.0)

Genes assigned to this bin (19):
BolC4t25334H BolC3t17265H BolC7t43981H BolC1t04514H BolC1t03465H BolC2t06055H BolC5t33413H BolC9t53903H BolC2t06369H BolC6t39313H BolC6t40135H BolC6t38297H BolC7t43983H BolC2t11312H BolC9t59533H BolC3t13005H BolC6t38294H BolC3t18411H BolC2t08597H

MapMan bin: Phytohormone action > signalling peptides > NCRP (non-cysteine-rich-peptide) category > IDL-peptide activity > IDA/IDL-precursor polypeptide
Identifier: 11.10.1.5.1
Parent bin: Phytohormone action > signalling peptides > NCRP (non-cysteine-rich-peptide) category > IDL-peptide activity
